Valine, leucine and isoleucine degradation - Bacillus vallismortis
KEGG pathway bvm00280
Organism: Bacillus vallismortis (Prokaryotes > Bacteria > Bacilli > Bacillus)
The steps and any description are KEGG's general ones. This genome's genes are matched to them by orthology.
Class: Metabolism > Amino acid metabolism

Leucine degradation, leucine => acetoacetate + acetyl-CoA (module M00036, partly present)
Step 1: L-Leucine <=> 4-Methyl-2-oxopentanoate. L-Leucine + 2-Oxoglutarate <=> 4-Methyl-2-oxopentanoate + L-Glutamate (R01090, EC 2.6.1.42). Catalysed by branched-chain amino acid aminotransferase: B9C48_01390, B9C48_18270.
Step 2: 4-Methyl-2-oxopentanoate + Enzyme N6-(lipoyl)lysine => [Dihydrolipoyllysine-residue (2-methylpropanoyl)transferase] S-(3-methylbutanoyl)dihydrolipoyllysine. 4-Methyl-2-oxopentanoate + Thiamin diphosphate <=> 3-Methyl-1-hydroxybutyl-ThPP + CO2 (R07601, EC 1.2.4.4). Catalysed by 2-oxoisovalerate dehydrogenase E1 component subunit alpha: B9C48_11360; 2-oxoisovalerate dehydrogenase E1 component subunit beta: B9C48_11355. Then: 3-Methyl-1-hydroxybutyl-ThPP + Enzyme N6-(lipoyl)lysine <=> [Dihydrolipoyllysine-residue (2-methylpropanoyl)transferase] S-(3-methylbutanoyl)dihydrolipoyllysine + Thiamin diphosphate (R07602, EC 1.2.4.4). Catalysed by 2-oxoisovalerate dehydrogenase E1 component subunit alpha: B9C48_11360; 2-oxoisovalerate dehydrogenase E1 component subunit beta: B9C48_11355.
Step 3: [Dihydrolipoyllysine-residue (2-methylpropanoyl)transferase] S-(3-methylbutanoyl)dihydrolipoyllysine => 3-Methylbutanoyl-CoA + Enzyme N6-(dihydrolipoyl)lysine. 3-Methylbutanoyl-CoA + Enzyme N6-(dihydrolipoyl)lysine <=> CoA + [Dihydrolipoyllysine-residue (2-methylpropanoyl)transferase] S-(3-methylbutanoyl)dihydrolipoyllysine (R04097, EC 2.3.1.168). Catalysed by 2-oxoisovalerate dehydrogenase E2 component (dihydrolipoyl transacylase): B9C48_11350.
Step 4: Enzyme N6-(dihydrolipoyl)lysine => Enzyme N6-(lipoyl)lysine. Enzyme N6-(dihydrolipoyl)lysine + NAD+ <=> Enzyme N6-(lipoyl)lysine + NADH + H+ (R07618, EC 1.8.1.4). Catalysed by dihydrolipoyl dehydrogenase: B9C48_04120, B9C48_07395, B9C48_11365.
Step 5: From the product of step 3: 3-Methylbutanoyl-CoA => 3-Methylcrotonyl-CoA. Reaction R04095. No gene is listed for this step.
Step 6: 3-Methylcrotonyl-CoA => 3-Methylglutaconyl-CoA. Reaction R04138. No gene is listed for this step.
Step 7: 3-Methylglutaconyl-CoA <=> (S)-3-Hydroxy-3-methylglutaryl-CoA. Reaction R02085. No gene is listed for this step.
Step 8: (S)-3-Hydroxy-3-methylglutaryl-CoA => Acetoacetate. (S)-3-Hydroxy-3-methylglutaryl-CoA <=> Acetyl-CoA + Acetoacetate (R01360, EC 4.1.3.4). Catalysed by hydroxymethylglutaryl-CoA lyase: B9C48_09365.

Further reactions
Propanoyl-CoA => (S)-Methylmalonyl-CoA. ATP + Propanoyl-CoA + HCO3- <=> ADP + Orthophosphate + (S)-Methylmalonyl-CoA (R01859, EC 6.4.1.3). Catalysed by propionyl-CoA carboxylase beta subunit: B9C48_11305.
(S)-Methylmalonyl-CoA <=> (R)-Methylmalonyl-CoA. (R)-Methylmalonyl-CoA <=> (S)-Methylmalonyl-CoA (R02765, EC 5.1.99.1). Catalysed by methylmalonyl-CoA/ethylmalonyl-CoA epimerase: B9C48_11310.
L-Leucine <=> 4-Methyl-2-oxopentanoate. L-Leucine + H2O + NAD+ <=> 4-Methyl-2-oxopentanoate + Ammonia + NADH + H+ (R01088, EC 1.4.1.9). Catalysed by leucine dehydrogenase: B9C48_11375.
3-Methyl-2-oxobutanoic acid + Thiamin diphosphate => 2-Methyl-1-hydroxypropyl-ThPP. 3-Methyl-2-oxobutanoic acid + Thiamin diphosphate <=> 2-Methyl-1-hydroxypropyl-ThPP + CO2 (R07599, EC 1.2.4.4). Catalysed by 2-oxoisovalerate dehydrogenase E1 component subunit alpha: B9C48_11360; 2-oxoisovalerate dehydrogenase E1 component subunit beta: B9C48_11355.
2-Methyl-1-hydroxypropyl-ThPP + Enzyme N6-(lipoyl)lysine <=> [Dihydrolipoyllysine-residue (2-methylpropanoyl)transferase] S-(2-methylpropanoyl)dihydrolipoyllysine + Thiamin diphosphate (R07600, EC 1.2.4.4). Catalysed by 2-oxoisovalerate dehydrogenase E1 component subunit alpha: B9C48_11360; 2-oxoisovalerate dehydrogenase E1 component subunit beta: B9C48_11355.
(S)-3-Methyl-2-oxopentanoic acid + Thiamin diphosphate => 2-Methyl-1-hydroxybutyl-ThPP. (S)-3-Methyl-2-oxopentanoic acid + Thiamin diphosphate <=> 2-Methyl-1-hydroxybutyl-ThPP + CO2 (R07603, EC 1.2.4.4). Catalysed by 2-oxoisovalerate dehydrogenase E1 component subunit alpha: B9C48_11360; 2-oxoisovalerate dehydrogenase E1 component subunit beta: B9C48_11355.
Enzyme N6-(lipoyl)lysine + 2-Methyl-1-hydroxybutyl-ThPP => [Dihydrolipoyllysine-residue (2-methylpropanoyl)transferase] S-(2-methylbutanoyl)dihydrolipoyllysine + Thiamin diphosphate. 2-Methyl-1-hydroxybutyl-ThPP + Enzyme N6-(lipoyl)lysine <=> [Dihydrolipoyllysine-residue (2-methylpropanoyl)transferase] S-(2-methylbutanoyl)dihydrolipoyllysine + Thiamin diphosphate (R07604, EC 1.2.4.4). Catalysed by 2-oxoisovalerate dehydrogenase E1 component subunit alpha: B9C48_11360; 2-oxoisovalerate dehydrogenase E1 component subunit beta: B9C48_11355.
[Dihydrolipoyllysine-residue (2-methylpropanoyl)transferase] S-(2-methylbutanoyl)dihydrolipoyllysine => (S)-2-Methylbutanoyl-CoA + Enzyme N6-(dihydrolipoyl)lysine. (S)-2-Methylbutanoyl-CoA + Enzyme N6-(dihydrolipoyl)lysine <=> CoA + [Dihydrolipoyllysine-residue (2-methylpropanoyl)transferase] S-(2-methylbutanoyl)dihydrolipoyllysine (R03174, EC 2.3.1.168). Catalysed by 2-oxoisovalerate dehydrogenase E2 component (dihydrolipoyl transacylase): B9C48_11350.
2-Methylacetoacetyl-CoA => Propanoyl-CoA + Acetyl-CoA. Propanoyl-CoA + Acetyl-CoA <=> CoA + 2-Methylacetoacetyl-CoA (R00927, EC 2.3.1.16). Catalysed by acetyl-CoA acyltransferase: B9C48_15290.
Acetyl-CoA <=> Acetoacetyl-CoA. 2 Acetyl-CoA <=> CoA + Acetoacetyl-CoA (R00238, EC 2.3.1.16, 2.3.1.9). Catalysed by acetyl-CoA C-acetyltransferase: B9C48_05280, B9C48_11420; acetyl-CoA acyltransferase: B9C48_15290.
[Dihydrolipoyllysine-residue (2-methylpropanoyl)transferase] S-(2-methylpropanoyl)dihydrolipoyllysine => 2-Methylpropanoyl-CoA + Enzyme N6-(dihydrolipoyl)lysine. 2-Methylpropanoyl-CoA + Enzyme N6-(dihydrolipoyl)lysine <=> CoA + [Dihydrolipoyllysine-residue (2-methylpropanoyl)transferase] S-(2-methylpropanoyl)dihydrolipoyllysine (R02662, EC 2.3.1.168). Catalysed by 2-oxoisovalerate dehydrogenase E2 component (dihydrolipoyl transacylase): B9C48_11350.
(S)-Methylmalonate semialdehyde => Methylmalonate. (S)-Methylmalonate semialdehyde + NAD+ + H2O <=> Methylmalonate + NADH + H+ (R03869, EC 1.2.1.3). Catalysed by aldehyde dehydrogenase (NAD+): B9C48_09715, B9C48_13610, B9C48_18845.
Acetoacetate <=> Acetoacetyl-CoA. Succinyl-CoA + Acetoacetate <=> Succinate + Acetoacetyl-CoA (R00410, EC 2.8.3.5). Catalysed by 3-oxoacid CoA-transferase subunit A: B9C48_09300; 3-oxoacid CoA-transferase subunit B: B9C48_09295.
L-Valine <=> 3-Methyl-2-oxobutanoic acid. L-Valine + 2-Oxoglutarate <=> 3-Methyl-2-oxobutanoic acid + L-Glutamate (R01214, EC 2.6.1.42). Catalysed by branched-chain amino acid aminotransferase: B9C48_01390, B9C48_18270.
L-Valine <=> 3-Methyl-2-oxobutanoic acid. L-Valine + H2O + NAD+ <=> 3-Methyl-2-oxobutanoic acid + Ammonia + NADH + H+ (R01434, EC 1.4.1.9). Catalysed by leucine dehydrogenase: B9C48_11375.
2-Methyl-3-oxopropanoate => Propanoyl-CoA. 2-Methyl-3-oxopropanoate + CoA + NAD+ <=> Propanoyl-CoA + CO2 + NADH + H+ (R00922, EC 1.2.1.27). Catalysed by malonate-semialdehyde dehydrogenase (acetylating) / methylmalonate-semialdehyde dehydrogenase: B9C48_18790.
L-Isoleucine <=> (S)-3-Methyl-2-oxopentanoic acid. L-Isoleucine + 2-Oxoglutarate <=> (S)-3-Methyl-2-oxopentanoic acid + L-Glutamate (R02199, EC 2.6.1.42). Catalysed by branched-chain amino acid aminotransferase: B9C48_01390, B9C48_18270.
L-3-Aminoisobutanoate <=> (S)-Methylmalonate semialdehyde. L-3-Aminoisobutanoate + 2-Oxoglutarate <=> (S)-Methylmalonate semialdehyde + L-Glutamate (R04188, EC 2.6.1.22). Catalysed by 4-aminobutyrate aminotransferase / (S)-3-amino-2-methylpropionate transaminase / 5-aminovalerate transaminase: B9C48_02090.
